Coenzyme F420 biosynthesis in candidate division MSBL1 archaeon SCGC-AAA259D14

Class: Cofactor biosynthesis. Proteins placed by automatic annotation (unreviewed entries).

Member: 2-phospho-L-lactate guanylyltransferase (EC 2.7.7.68). Genes: cofC (AKJ62_01040, A0A133U831)
  (2S)-2-phospholactate + GTP + H(+) = (2S)-lactyl-2-diphospho-5'-guanosine + diphosphate [RHEA:63424]
